PLCG1, GNAQ

Organism: Rattus norvegicus

Subunits:
1-phosphatidylinositol 4,5-bisphosphate phosphodiesterase gamma-1 (Plcg1, UniProt P10686), EC 3.1.4.11. Mediates the production of the second messenger molecules diacylglycerol (DAG) and inositol 1,4,5-trisphosphate (IP3). Plays an important role in the regulation of intracellular signaling cascades. Becomes activated in response to ligand-mediated activation of receptor-type tyrosine kinases, such as PDGFRA, PDGFRB, FGFR1, FGFR2, FGFR3 and FGFR4. Plays a role in actin reorganization and cell migration (By similarity).
Guanine nucleotide-binding protein G(q) subunit alpha (Gnaq, UniProt P82471). Guanine nucleotide-binding proteins (G proteins) are involved as modulators or transducers in various transmembrane signaling systems.

Regulation:
C-X-C chemokine receptor type 4 activates (+) [PIP2:PLCG1, GNAQ]
[PIP2:PLCG1, GNAQ] activates (+) IP3